One subsystem of EMBL GEMs Nocardioides insulae DSM 17944, a genome-scale metabolic model of Nocardioides insulae DSM 17944: 4 reactions and 4 genes.
The model file names no subsystems; reactions are grouped by the subsystem or pathway that their identifiers have in BiGG, VMH, KEGG or MetaCyc, so a group may be only a fragment of its pathway.

- L-Malate + NADP+ => CO2 + NADPH + Pyruvate in the cytosol. Malic enzyme (NADP) (EC 1.1.1.40), encoded by WP_036555958.1.
- H2O + Diphosphate => H+ + 2 Phosphate in the cytosol. Inorganic diphosphatase (EC 3.6.1.1), encoded by WP_028660038.1 or WP_028660274.1.
- H2O + Inorganic triphosphate => H+ + Phosphate + Diphosphate in the cytosol. Inorganic triphosphatase (EC 3.6.1.25), encoded by WP_028660038.1.
- ATP + Oxaloacetate => ADP + CO2 + Phosphoenolpyruvate in the cytosol. Phosphoenolpyruvate carboxykinase (EC 4.1.1.49), encoded by WP_028660163.1.

Genes: WP_036555958.1, WP_028660038.1, WP_028660274.1, WP_028660163.1

Subsystem: Anaplerotic Reactions